# Protein biosynthesis > ribosome biogenesis > large ribosomal subunit (LSU) > LSU proteome > component RPL28

Organism: Calamus simplicifolius
Source: MapMan bin assignment (PLAZA 5.0)

Genes assigned to this bin (2):
- CALSI_Maker00032390
- CALSI_Maker00039457

Identifier: 17.1.2.1.29
Parent bin: Protein biosynthesis > ribosome biogenesis > large ribosomal subunit (LSU) > LSU proteome
